Fat digestion and absorption - Phascolarctos cinereus (koala)
KEGG pathway pcw04975
Organism: Phascolarctos cinereus (koala) (Eukaryotes > Animals > Mammals > other Metatheria)
The steps and any description are KEGG's general ones. This genome's genes are matched to them by orthology.
Class: Organismal Systems > Digestive system

Fat is an important energy source from food. More than 95% of dietary fat is long-chain triacylglycerols (TAG), the remaining being phospholipids (4.5%) and sterols. In the small intestine lumen, dietary TAG is hydrolyzed to fatty acids (FA) and monoacylglycerols (MAG) by pancreatic lipase. These products are then emulsified with the help of phospholipids (PL) and bile acids (BA) present in bile to form micelles. Free FAs and MAGs are taken up by the enterocyte where they are rapidly resynthesized in endoplasmic reticulum (ER) to form TAG. PLs from the diet as well as bile - mainly LPA - too are absorbed by the enterocyte and are acylated to form phosphatidic acid (PA), which is also converted into TAG. Absorbed cholesterol (CL) is acylated to cholesterol esters (CE). Within the ER, TAG joins CE and apolipoprotein B (ApoB) to form chylomicrons that enter circulation through the lymph.

## Interactions and regulation (reference wiring, genes placed by orthology)
  FABP2 binds Fatty acid.
  FABP1 group (FABP1, 110204018 [FABP1], 110204034 [FABP1], 110204131 [FABP1], 110204288 [FABP1], 110204366 [FABP1], 110204441 [FABP1], 110204617 [FABP1], 110204621 [FABP1], 110204622 [FABP1], 110204626 [FABP1], 110204630 [FABP1], 110204664 [FABP1], 110204665 [FABP1], 110204701 [FABP1]) binds Fatty acid.

## Genes
  PROCA1 (110192182): protein PROCA1 isoform X1 [K01047; EC 3.1.1.4]
  GOT2 (110192416): LOW QUALITY PROTEIN: aspartate aminotransferase, mitochondrial [K14455; EC 2.6.1.1]
  SLC27A4 (110193689): LOW QUALITY PROTEIN: long-chain fatty acid transport protein 4 [K08745; EC 6.2.1.-]
  MOGAT3 (110194267): LOW QUALITY PROTEIN: 2-acylglycerol O-acyltransferase 3 [K14456; EC 2.3.1.20, 2.3.1.22]
  APOB (110194852): apolipoprotein B-100 isoform X1 [K14462]
  FABP1 (110196349): LOW QUALITY PROTEIN: fatty acid-binding protein, liver [K08750]
  LOC110197820 (110197820): phospholipase A2 homolog otoconin-22-like [K01047; EC 3.1.1.4]
  PLA2G10 (110198317): group 10 secretory phospholipase A2 [K01047; EC 3.1.1.4]
  LOC110198733 (110198733): calcium-dependent phospholipase A2-like isoform X1 [K01047; EC 3.1.1.4]
  LOC110198734 (110198734): group IIE secretory phospholipase A2-like [K01047; EC 3.1.1.4]
  LOC110198735 (110198735): acidic phospholipase A2 PLA-1-like [K01047; EC 3.1.1.4]
  LOC110198736 (110198736): acidic phospholipase A2 PLA-1-like [K01047; EC 3.1.1.4]
  LOC110198737 (110198737): basic phospholipase A2 9-like [K01047; EC 3.1.1.4]
  LOC110198738 (110198738): basic phospholipase A2 RVV-VD-like [K01047; EC 3.1.1.4]
  LOC110198741 (110198741): calcium-dependent phospholipase A2-like [K01047; EC 3.1.1.4]
  PLA2G2C (110198750): putative inactive group IIC secretory phospholipase A2 [K01047; EC 3.1.1.4]
  PLA2G2F (110198758): group IIF secretory phospholipase A2 [K01047; EC 3.1.1.4]
  LOC110198759 (110198759): group IID secretory phospholipase A2-like [K01047; EC 3.1.1.4]
  110198971: gastric triacylglycerol lipase [K14452; EC 3.1.1.3]
  AGPAT1 (110199430): 1-acyl-sn-glycerol-3-phosphate acyltransferase alpha isoform X1 [K13509; EC 2.3.1.51]
  110199921: gastric triacylglycerol lipase [K14452; EC 3.1.1.3]
  PLPP3 (110201323): phospholipid phosphatase 3 [K01080; EC 3.1.3.4, 3.1.3.113, 3.1.3.114, 3.1.3.115]
  110204018: fatty acid-binding protein 1, liver [K08750]
  110204034: fatty acid-binding protein 1, liver [K08750]
  110204131: fatty acid-binding protein 1, liver [K08750]
  110204288: fatty acid-binding protein 1, liver [K08750]
  110204366: fatty acid-binding protein 1, liver [K08750]
  110204441: fatty acid-binding protein 1, liver [K08750]
  110204617: fatty acid-binding protein 1, liver [K08750]
  110204621: fatty acid-binding protein 1, liver [K08750]
  110204622: fatty acid-binding protein 1, liver [K08750]
  110204626: fatty acid-binding protein 1, liver [K08750]
  110204630: fatty acid-binding protein 1, liver [K08750]
  110204664: fatty acid-binding protein 1, liver [K08750]
  110204665: fatty acid-binding protein 1, liver [K08750]
  110204701: fatty acid-binding protein 1, liver [K08750]
  AGPAT2 (110205352): LOW QUALITY PROTEIN: 1-acyl-sn-glycerol-3-phosphate acyltransferase beta [K13509; EC 2.3.1.51]
  CEL (110205394): bile salt-activated lipase [K12298; EC 3.1.1.3, 3.1.1.13]
  NPC1L1 (110206568): Niemann-Pick C1-like protein 1 [K14461]
  CD36 (110206956): platelet glycoprotein 4 [K06259]
  ACAT2 (110208607): acetyl-CoA acetyltransferase, cytosolic [K00626; EC 2.3.1.9]
  110209539: pancreatic triacylglycerol lipase [K14073; EC 3.1.1.3]
  110209541: pancreatic triacylglycerol lipase [K14073; EC 3.1.1.3]
  110209542: pancreatic triacylglycerol lipase [K14073; EC 3.1.1.3]
  110209622: pancreatic lipase-related protein 2 [K14075; EC 3.1.1.3]
  MTTP (110209672): LOW QUALITY PROTEIN: microsomal triglyceride transfer protein large subunit [K14463]
  DGAT2 (110210559): diacylglycerol O-acyltransferase 2 isoform X1 [K11160; EC 2.3.1.20, 2.3.1.75]
  MOGAT2 (110210562): 2-acylglycerol O-acyltransferase 2 [K14457; EC 2.3.1.22]
  APOA1 (110210641): apolipoprotein A-I [K08757]
  APOA4 (110210750): apolipoprotein A-IV isoform X1 [K08760]
  SLC27A1 (110214134): long-chain fatty acid transport protein 1 isoform X1 [K08745; EC 6.2.1.-]
  DGAT1 (110214325): diacylglycerol O-acyltransferase 1 [K11155; EC 2.3.1.20, 2.3.1.75, 2.3.1.76]
  ABCA1 (110214477): LOW QUALITY PROTEIN: ATP-binding cassette sub-family A member 1 [K05641]
  ACAT1 (110214997): acetyl-CoA acetyltransferase, mitochondrial isoform X1 [K00626; EC 2.3.1.9]
  PLA2G3 (110215309): group 3 secretory phospholipase A2 [K01047; EC 3.1.1.4]
  PLPP1 (110215613): phospholipid phosphatase 1 isoform X1 [K01080; EC 3.1.3.4, 3.1.3.113, 3.1.3.114, 3.1.3.115]
  CLPS (110217325): colipase [K14460]
  ABCG8 (110218557): ATP-binding cassette sub-family G member 8 isoform X1 [K05684]
  ABCG5 (110218558): ATP-binding cassette sub-family G member 5 isoform X1 [K05683]
  PLA2G12A (110218625): group XIIA secretory phospholipase A2 [K01047; EC 3.1.1.4]
  SCARB1 (110220326): scavenger receptor class B member 1 isoform X1 [K13885]
  PLA2G12B (110221510): group XIIB secretory phospholipase A2-like protein isoform X1 [K01047; EC 3.1.1.4]
  PLA2G1B (110222785): phospholipase A2 [K01047; EC 3.1.1.4]
  FABP2 (110223034): fatty acid-binding protein, intestinal [K08751]
  PLPP2 (110223464): phospholipid phosphatase 2 [K01080; EC 3.1.3.4, 3.1.3.113, 3.1.3.114, 3.1.3.115]

## Compounds on the reference map, across all species
CoA; Acyl-CoA; Fatty acid; Diacylglycerol; Cholesterol; Phosphatidate; Triacylglycerol; 1-Acyl-sn-glycerol 3-phosphate; Phospholipid; Bile salt; 1-Acylglycerol; 2-Acylglycerol; Cholesterol ester

## Related pathways
  Glycerolipid metabolism; Tight junction; Pancreatic secretion; Bile secretion
